Pyridoxine 5'-phosphate biosynthesis in Gimesia algae

Class: Cofactor biosynthesis. Proteins placed by automatic annotation (unreviewed entries).

Sub-pathway: pyridoxine 5'-phosphate from D-erythrose 4-phosphate
Step 3 of 5: phosphoserine transaminase (EC 2.6.1.52). Genes: serC (Pan161_36260, A0A517VG25)
  4-(phosphooxy)-L-threonine + 2-oxoglutarate = (R)-3-hydroxy-2-oxo-4-phosphooxybutanoate + L-glutamate [RHEA:16573]
  O-phospho-L-serine + 2-oxoglutarate = 3-phosphooxypyruvate + L-glutamate [RHEA:14329]
Step 5 of 5: pyridoxine 5'-phosphate synthase (EC 2.6.99.2). Genes: pdxJ (Pan161_41140, A0A517VHJ9)
  3-amino-2-oxopropyl phosphate + 1-deoxy-D-xylulose 5-phosphate = pyridoxine 5'-phosphate + phosphate + 2 H2O + H(+) [RHEA:15265]
